EMBL GEMs Legionella nautarum ATCC 49506: Transport, Inner Membrane
Organism: Legionella nautarum ATCC 49506
102 reactions and 38 genes.
The model file names no subsystems; reactions are grouped by the subsystem or pathway that their identifiers have in BiGG, VMH, KEGG or MetaCyc, so a group may be only a fragment of its pathway.

1. 1,2 diacylglycerol transport via flipping (periplasm to cytoplasm, n-C14:1)
   1,2-Diacyl-sn-glycerol (ditetradec-7-enoyl, n-C14:1) [periplasm] => 1,2-Diacyl-sn-glycerol (ditetradec-7-enoyl, n-C14:1) [cytosol]

2. 2-Acyl-sn-glycero-3-phosphoethanolamine (n-C14:0) transporter via facilitated diffusion (periplasm)
   2-Acyl-sn-glycero-3-phosphoethanolamine (n-C14:0) [periplasm] => 2-Acyl-sn-glycero-3-phosphoethanolamine (n-C14:0) [cytosol]

3. 2-Acyl-sn-glycero-3-phosphoethanolamine (n-C14:1) transporter via facilitated diffusion (periplasm)
   2-Acyl-sn-glycero-3-phosphoethanolamine (n-C14:1) [periplasm] => 2-Acyl-sn-glycero-3-phosphoethanolamine (n-C14:1) [cytosol]

4. 2-Acyl-sn-glycero-3-phosphoglycerol (n-C12:0) transporter via facilitated diffusion (periplasm)
   2-Acyl-sn-glycero-3-phosphoglycerol (n-C12:0) [periplasm] => 2-Acyl-sn-glycero-3-phosphoglycerol (n-C12:0) [cytosol]

5. 2-Acyl-sn-glycero-3-phosphoglycerol (n-C14:0) transporter via facilitated diffusion (periplasm)
   2-Acyl-sn-glycero-3-phosphoglycerol (n-C14:0) [periplasm] => 2-Acyl-sn-glycero-3-phosphoglycerol (n-C14:0) [cytosol]

6. 2-Acyl-sn-glycero-3-phosphoglycerol (n-C14:1) transporter via facilitated diffusion (periplasm)
   2-Acyl-sn-glycero-3-phosphoglycerol (n-C14:1) [periplasm] => 2-Acyl-sn-glycero-3-phosphoglycerol (n-C14:1) [cytosol]

7. 2-Acyl-sn-glycero-3-phosphoglycerol (n-C16:0) transporter via facilitated diffusion (periplasm)
   2-Acyl-sn-glycero-3-phosphoglycerol (n-C16:0) [periplasm] => 2-Acyl-sn-glycero-3-phosphoglycerol (n-C16:0) [cytosol]

8. 2-Acyl-sn-glycero-3-phosphoglycerol (n-C18:0) transporter via facilitated diffusion (periplasm)
   2-Acyl-sn-glycero-3-phosphoglycerol (n-C18:0) [periplasm] => 2-Acyl-sn-glycero-3-phosphoglycerol (n-C18:0) [cytosol]

9. 2-Acyl-sn-glycero-3-phosphoglycerol (n-C18:1) transporter via facilitated diffusion (periplasm)
   2-Acyl-sn-glycero-3-phosphoglycerol (n-C18:1) [periplasm] => 2-Acyl-sn-glycero-3-phosphoglycerol (n-C18:1) [cytosol]

10. 2-oxobutanoate transport out via proton symport (periplasm)
   2-Oxobutanoate [cytosol] + H+ [cytosol] => H+ [periplasm] + 2-Oxobutanoate [periplasm]

11. 4-hydroxybenzoaldehyde transport in via proton symport  (periplasm)
   H+ [periplasm] + 4-Hydroxybenzaldehyde [periplasm] => H+ [cytosol] + 4-Hydroxybenzaldehyde [cytosol]

12. 4 hydroxyphenylacetate transport in via proton symport periplasm
   H+ [periplasm] + 4-Hydroxyphenylacetate [periplasm] => H+ [cytosol] + 4-Hydroxyphenylacetate [cytosol]
   Genes: WP_058505431.1

13. Adenine transport via proton symport (reversible) (periplasm)
   Adenine [periplasm] + H+ [periplasm] <=> Adenine [cytosol] + H+ [cytosol]
   Genes: WP_058505118.1

14. D-alanyl-D-alanine (DalaDala) transport via ABC system (periplasm)
   ATP [cytosol] + H2O [cytosol] + D-Alanyl-D-alanine [periplasm] => ADP [cytosol] + D-Alanyl-D-alanine [cytosol] + H+ [cytosol] + Phosphate [cytosol]

15. L-arabinose transport via proton symport (periplasm)
   L-Arabinose [periplasm] + H+ [periplasm] <=> L-Arabinose [cytosol] + H+ [cytosol]
   Genes: WP_065240285.1

16. L-arginine transport out via proton antiport (cytoplasm to periplasm)
   L-Arginine [cytosol] + H+ [periplasm] => H+ [cytosol] + L-Arginine [periplasm]
   Genes: WP_058504853.1

17. L-asparagine reversible transport via proton symport (periplasm)
   L-Asparagine [periplasm] + H+ [periplasm] <=> L-Asparagine [cytosol] + H+ [cytosol]

18. Arsenite transporter via sodium antiport (periplasm)
   Arsenite [cytosol] + Sodium [periplasm] => Sodium [cytosol] + Arsenite [periplasm]

19. Arsenate reversible transport via symport (periplasm)
   H+ [periplasm] + Arsenate [periplasm] <=> Arsenate [cytosol] + H+ [cytosol]
   Genes: WP_058504494.1

20. Butanol transport via proton symport (periplasm)
   H+ [periplasm] + Butanol [periplasm] <=> H+ [cytosol] + Butanol [cytosol]

21. Benzaldehyde transport in via proton symport (periplasm)
   H+ [periplasm] + Benzaldehyde [periplasm] => H+ [cytosol] + Benzaldehyde [cytosol]

22. Calcium transport via ABC system (periplasm), EC 3.6.3.8
   ATP [cytosol] + H2O [cytosol] + Calcium [periplasm] => ADP [cytosol] + Calcium [cytosol] + H+ [cytosol] + Phosphate [cytosol]
   Genes: WP_058504961.1

23. Catechol transport via diffusion   periplasm
   Catechol [periplasm] <=> Catechol [cytosol]

24. Cadmium (Cd+2) transport out via proton antiport (periplasm)
   Cadmium [cytosol] + H+ [periplasm] + Potassium [periplasm] => H+ [cytosol] + Potassium [cytosol] + Cadmium [periplasm]
   Genes: (WP_058503499.1 and WP_058505212.1 and WP_058506123.1 and WP_083503756.1) or (WP_058503499.1 and WP_058506118.1 and WP_058506123.1 and WP_083503756.1)

25. L-Cysteinylglycine (Cys-Gly) transport via ABC system (periplasm)
   ATP [cytosol] + H2O [cytosol] + Cys-Gly [periplasm] => ADP [cytosol] + Cys-Gly [cytosol] + H+ [cytosol] + Phosphate [cytosol]

26. CO2 transporter via diffusion (periplasm)
   CO2 [periplasm] <=> CO2 [cytosol]
   Genes: none (spontaneous)

27. Cobalt transport out via proton antiporter (periplasm)
   Co2+ [cytosol] + H+ [periplasm] + Potassium [periplasm] => H+ [cytosol] + Potassium [cytosol] + Co2+ [periplasm]
   Genes: (WP_058503499.1 and WP_058505212.1 and WP_058506123.1 and WP_083503756.1) or (WP_058503499.1 and WP_058506118.1 and WP_058506123.1 and WP_083503756.1)

28. D-carnitine outward transport (H+ antiport)
   D-Carnitine [periplasm] + H+ [periplasm] <=> D-Carnitine [cytosol] + H+ [cytosol]
   Genes: WP_058504397.1 or WP_065240238.1

29. L-carnitine outward transport (H+ antiport)
   L-Carnitine [periplasm] + H+ [periplasm] <=> L-Carnitine [cytosol] + H+ [cytosol]
   Genes: WP_058504397.1 or WP_065240238.1

30. Copper transport via ABC system (periplasm), EC 3.6.3.4
   ATP [cytosol] + H2O [cytosol] + Cu2+ [periplasm] => ADP [cytosol] + Cu2+ [cytosol] + H+ [cytosol] + Phosphate [cytosol]
   Genes: WP_083503815.1

31. D-alanine transport in via proton symport (periplasm)
   D-Alanine [periplasm] + H+ [periplasm] => D-Alanine [cytosol] + H+ [cytosol]

32. Ethanol reversible transport via diffusion (periplasm)
   Ethanol [periplasm] <=> Ethanol [cytosol]
   Genes: none (spontaneous)

33. Formaldehyde transport via diffusion (periplasm)
   Formaldehyde [periplasm] <=> Formaldehyde [cytosol]
   Genes: none (spontaneous)

34. Iron (III) transport via ABC system (GTP) (periplasm)
   GTP [cytosol] + H2O [cytosol] + Fe3+ [periplasm] => Fe3+ [cytosol] + GDP [cytosol] + H+ [cytosol] + Phosphate [cytosol]
   Genes: WP_058503438.1

35. Sn-glycerol-3-phosphocholine transport via ABC system (periplasm)
   ATP [cytosol] + H2O [cytosol] + Sn-Glycero-3-phosphocholine [periplasm] => ADP [cytosol] + Sn-Glycero-3-phosphocholine [cytosol] + H+ [cytosol] + Phosphate [cytosol]
   Genes: WP_058503909.1 and WP_058504125.1 and WP_058504126.1 and WP_058504127.1

36. Sn-glycerol-3-phosphoethanolamine transport via ABC system (periplasm)
   ATP [cytosol] + H2O [cytosol] + Sn-Glycero-3-phosphoethanolamine [periplasm] => ADP [cytosol] + Sn-Glycero-3-phosphoethanolamine [cytosol] + H+ [cytosol] + Phosphate [cytosol]
   Genes: WP_058503909.1 and WP_058504125.1 and WP_058504126.1 and WP_058504127.1

37. Sn-glycerol-3-phosphoglycerol transport via ABC system (periplasm)
   ATP [cytosol] + H2O [cytosol] + Glycerophosphoglycerol [periplasm] => ADP [cytosol] + Glycerophosphoglycerol [cytosol] + H+ [cytosol] + Phosphate [cytosol]
   Genes: WP_058503909.1 and WP_058504125.1 and WP_058504126.1 and WP_058504127.1

38. Sn-glycerol-3-phosphoethanolamine transport via ABC system (periplasm)
   ATP [cytosol] + H2O [cytosol] + Sn-Glycero-3-phospho-1-inositol [periplasm] => ADP [cytosol] + Sn-Glycero-3-phospho-1-inositol [cytosol] + H+ [cytosol] + Phosphate [cytosol]
   Genes: WP_058503909.1 and WP_058504125.1 and WP_058504126.1 and WP_058504127.1

39. Sn-glycerol-3-phosphoserine transport via ABC system (periplasm)
   ATP [cytosol] + H2O [cytosol] + Glycerophosphoserine [periplasm] => ADP [cytosol] + Glycerophosphoserine [cytosol] + H+ [cytosol] + Phosphate [cytosol]
   Genes: WP_058503909.1 and WP_058504125.1 and WP_058504126.1 and WP_058504127.1

40. D-galactose transport in via proton symport (periplasm)
   D-Galactose [periplasm] + H+ [periplasm] => D-Galactose [cytosol] + H+ [cytosol]
   Genes: WP_058503780.1

41. D-glucose transport in via proton symport (periplasm)
   D-Glucose [periplasm] + H+ [periplasm] => D-Glucose [cytosol] + H+ [cytosol]
   Genes: WP_058503780.1

42. 4-aminobutyrate/glutamate antiport (periplasm)
   4-Aminobutanoate [cytosol] + L-Glutamate [periplasm] <=> L-Glutamate [cytosol] + 4-Aminobutanoate [periplasm]
   Genes: WP_058505745.1

43. Sn-Glycerol 2-phosphate transport via ABC system (periplasm)
   ATP [cytosol] + H2O [cytosol] + Glycerol 2-phosphate [periplasm] => ADP [cytosol] + Glycerol 2-phosphate [cytosol] + H+ [cytosol] + Phosphate [cytosol]
   Genes: WP_058503909.1 and WP_058504125.1 and WP_058504126.1 and WP_058504127.1

44. Sn-Glycerol 3-phosphate transport via ABC system (periplasm), EC 3.6.3.20
   ATP [cytosol] + H2O [cytosol] + Glycerol 3-phosphate [periplasm] => ADP [cytosol] + Glycerol 3-phosphate [cytosol] + H+ [cytosol] + Phosphate [cytosol]
   Genes: WP_058503909.1 and WP_058504125.1 and WP_058504126.1 and WP_058504127.1

45. D-glycerate transport via proton symport, reversible (periplasm)
   (R)-Glycerate [periplasm] + H+ [periplasm] <=> (R)-Glycerate [cytosol] + H+ [cytosol]
   Genes: WP_058505775.1

46. Glycerol transport via channel (periplasm)
   Glycerol [cytosol] <=> Glycerol [periplasm]
   Genes: none (spontaneous)

47. Guanine transport in via proton symport (periplasm)
   Guanine [periplasm] + H+ [periplasm] => Guanine [cytosol] + H+ [cytosol]
   Genes: WP_058505118.1

48. H2O transport via diffusion (periplasm)
   H2O [periplasm] <=> H2O [cytosol]
   Genes: none (spontaneous)

49. H2s transport (periplasm)
   Hydrogen sulfide [cytosol] => Hydrogen sulfide [periplasm]
   Genes: none (spontaneous)

50. Hypoxanthine transport in via proton symport (periplasm)
   H+ [periplasm] + Hypoxanthine [periplasm] => H+ [cytosol] + Hypoxanthine [cytosol]
   Genes: WP_058505118.1

51. KDO(2)-lipid IV A transport via ABC system (periplasm)
   ATP [cytosol] + H2O [cytosol] + KDO(2)-lipid IV(A) [cytosol] => ADP [cytosol] + H+ [cytosol] + Phosphate [cytosol] + KDO(2)-lipid IV(A) [periplasm]
   Genes: WP_058503555.1 or WP_058504684.1

52. L-lysine transport out via proton antiport (cytoplasm to periplasm)
   L-Lysine [cytosol] + H+ [periplasm] => H+ [cytosol] + L-Lysine [periplasm]
   Genes: WP_058504853.1

53. Methanol reversible transport via diffusion (periplasm)
   Methanol [periplasm] <=> Methanol [cytosol]
   Genes: none (spontaneous)

54. Nickel transport out via antiport (periplasm)
   Nickel [cytosol] + H+ [periplasm] + Potassium [periplasm] => H+ [cytosol] + Potassium [cytosol] + Nickel [periplasm]
   Genes: (WP_058503499.1 and WP_058505212.1 and WP_058506123.1 and WP_083503756.1) or (WP_058503499.1 and WP_058506118.1 and WP_058506123.1 and WP_083503756.1)

55. Phosphatidate transport via ABC system (n-C12:0, periplasm)
   ATP [cytosol] + H2O [cytosol] + 1,2-didodecanoyl-sn-glycerol 3-phosphate [cytosol] => ADP [cytosol] + H+ [cytosol] + Phosphate [cytosol] + 1,2-didodecanoyl-sn-glycerol 3-phosphate [periplasm]
   Genes: WP_058503555.1 or WP_058504684.1

56. Phosphatidate transport via ABC system (n-C14:0, periplasm)
   ATP [cytosol] + H2O [cytosol] + 1,2-ditetradecanoyl-sn-glycerol 3-phosphate [cytosol] => ADP [cytosol] + H+ [cytosol] + Phosphate [cytosol] + 1,2-ditetradecanoyl-sn-glycerol 3-phosphate [periplasm]
   Genes: WP_058503555.1 or WP_058504684.1

57. Phosphatidate transport via ABC system (n-C14:1, periplasm)
   ATP [cytosol] + H2O [cytosol] + 1,2-ditetradec-7-enoyl-sn-glycerol 3-phosphate [cytosol] => ADP [cytosol] + H+ [cytosol] + Phosphate [cytosol] + 1,2-ditetradec-7-enoyl-sn-glycerol 3-phosphate [periplasm]
   Genes: WP_058503555.1 or WP_058504684.1

58. Phosphatidate transport via ABC system (n-C16:0, periplasm)
   ATP [cytosol] + H2O [cytosol] + 1,2-dihexadecanoyl-sn-glycerol 3-phosphate [cytosol] => ADP [cytosol] + H+ [cytosol] + Phosphate [cytosol] + 1,2-dihexadecanoyl-sn-glycerol 3-phosphate [periplasm]
   Genes: WP_058503555.1 or WP_058504684.1

59. Phosphatidate transport via ABC system (n-C16:1, periplasm)
   ATP [cytosol] + H2O [cytosol] + 1,2-dihexadec-9-enoyl-sn-glycerol 3-phosphate [cytosol] => ADP [cytosol] + H+ [cytosol] + Phosphate [cytosol] + 1,2-dihexadec-9-enoyl-sn-glycerol 3-phosphate [periplasm]
   Genes: WP_058503555.1 or WP_058504684.1

60. Phosphatidate transport via ABC system (n-C18:0, periplasm)
   ATP [cytosol] + H2O [cytosol] + 1,2-dioctadecanoyl-sn-glycerol 3-phosphate [cytosol] => ADP [cytosol] + H+ [cytosol] + Phosphate [cytosol] + 1,2-dioctadecanoyl-sn-glycerol 3-phosphate [periplasm]
   Genes: WP_058503555.1 or WP_058504684.1

61. Phosphatidate transport via ABC system (n-C18:1, periplasm)
   ATP [cytosol] + H2O [cytosol] + 1,2-dioctadec-11-enoyl-sn-glycerol 3-phosphate [cytosol] => ADP [cytosol] + H+ [cytosol] + Phosphate [cytosol] + 1,2-dioctadec-11-enoyl-sn-glycerol 3-phosphate [periplasm]
   Genes: WP_058503555.1 or WP_058504684.1

62. Phosphatidylethanolamine transport via ABC system (n-C12:0, periplasm)
   ATP [cytosol] + H2O [cytosol] + Phosphatidylethanolamine (didodecanoyl, n-C12:0) [cytosol] => ADP [cytosol] + H+ [cytosol] + Phosphate [cytosol] + Phosphatidylethanolamine (didodecanoyl, n-C12:0) [periplasm]
   Genes: WP_058503555.1 or WP_058504684.1 or WP_058504762.1

63. Phosphatidylethanolamine transport via ABC system (n-C14:0, periplasm)
   ATP [cytosol] + H2O [cytosol] + Phosphatidylethanolamine (ditetradecanoyl, n-C14:0) [cytosol] => ADP [cytosol] + H+ [cytosol] + Phosphate [cytosol] + Phosphatidylethanolamine (ditetradecanoyl, n-C14:0) [periplasm]
   Genes: WP_058503555.1 or WP_058504684.1

64. Phosphatidylethanolamine transport via ABC system (n-C14:1, periplasm)
   ATP [cytosol] + H2O [cytosol] + Phosphatidylethanolamine (ditetradec-7-enoyl, n-C14:1) [cytosol] => ADP [cytosol] + H+ [cytosol] + Phosphate [cytosol] + Phosphatidylethanolamine (ditetradec-7-enoyl, n-C14:1) [periplasm]
   Genes: WP_058503555.1 or WP_058504684.1

65. Phosphatidylethanolamine transport via ABC system (n-C16:0, periplasm)
   ATP [cytosol] + H2O [cytosol] + Phosphatidylethanolamine (dihexadecanoyl, n-C16:0) [cytosol] => ADP [cytosol] + H+ [cytosol] + Phosphate [cytosol] + Phosphatidylethanolamine (dihexadecanoyl, n-C16:0) [periplasm]
   Genes: WP_058503555.1 or WP_058504684.1 or WP_058504762.1

66. Phosphatidylethanolamine transport via ABC system (n-C16:1, periplasm)
   ATP [cytosol] + H2O [cytosol] + Phosphatidylethanolamine (dihexadec-9enoyl, n-C16:1) [cytosol] => ADP [cytosol] + H+ [cytosol] + Phosphate [cytosol] + Phosphatidylethanolamine (dihexadec-9enoyl, n-C16:1) [periplasm]
   Genes: WP_058503555.1 or WP_058504684.1 or WP_058504762.1

67. Phosphatidylethanolamine transport via ABC system (n-C18:0, periplasm)
   ATP [cytosol] + H2O [cytosol] + Phosphatidylethanolamine (dioctadecanoyl, n-C18:0) [cytosol] => ADP [cytosol] + H+ [cytosol] + Phosphate [cytosol] + Phosphatidylethanolamine (dioctadecanoyl, n-C18:0) [periplasm]
   Genes: WP_058503555.1 or WP_058504684.1 or WP_058504762.1

68. Phosphatidylethanolamine transport via ABC system (n-C18:1, periplasm)
   ATP [cytosol] + H2O [cytosol] + Phosphatidylethanolamine (dioctadec-11-enoyl, n-C18:1) [cytosol] => ADP [cytosol] + H+ [cytosol] + Phosphate [cytosol] + Phosphatidylethanolamine (dioctadec-11-enoyl, n-C18:1) [periplasm]
   Genes: WP_058503555.1 or WP_058504684.1 or WP_058504762.1

69. Phosphatidylglycerol transport via ABC system (n-C12:0, periplasm)
   ATP [cytosol] + H2O [cytosol] + Phosphatidylglycerol (didodecanoyl, n-C12:0) [cytosol] => ADP [cytosol] + H+ [cytosol] + Phosphate [cytosol] + Phosphatidylglycerol (didodecanoyl, n-C12:0) [periplasm]
   Genes: WP_058503555.1 or WP_058504684.1

70. Phosphatidylglycerol transport via ABC system (n-C14:0, periplasm)
   ATP [cytosol] + H2O [cytosol] + Phosphatidylglycerol (ditetradecanoyl, n-C14:0) [cytosol] => ADP [cytosol] + H+ [cytosol] + Phosphate [cytosol] + Phosphatidylglycerol (ditetradecanoyl, n-C14:0) [periplasm]
   Genes: WP_058503555.1 or WP_058504684.1

71. Phosphatidylglycerol transport via ABC system (n-C14:1, periplasm)
   ATP [cytosol] + H2O [cytosol] + Phosphatidylglycerol (ditetradec-7-enoyl, n-C14:1) [cytosol] => ADP [cytosol] + H+ [cytosol] + Phosphate [cytosol] + Phosphatidylglycerol (ditetradec-7-enoyl, n-C14:1) [periplasm]
   Genes: WP_058503555.1 or WP_058504684.1

72. Phosphatidylglycerol transport via ABC system (n-C16:0, periplasm)
   ATP [cytosol] + H2O [cytosol] + Phosphatidylglycerol (dihexadecanoyl, n-C16:0) [cytosol] => ADP [cytosol] + H+ [cytosol] + Phosphate [cytosol] + Phosphatidylglycerol (dihexadecanoyl, n-C16:0) [periplasm]
   Genes: WP_058503555.1 or WP_058504684.1

73. Phosphatidylglycerol transport via ABC system (n-C16:1, periplasm)
   ATP [cytosol] + H2O [cytosol] + Phosphatidylglycerol (dihexadec-9-enoyl, n-C16:1) [cytosol] => ADP [cytosol] + H+ [cytosol] + Phosphate [cytosol] + Phosphatidylglycerol (dihexadec-9-enoyl, n-C16:1) [periplasm]
   Genes: WP_058503555.1 or WP_058504684.1

74. Phosphatidylglycerol transport via ABC system (n-C18:0, periplasm)
   ATP [cytosol] + H2O [cytosol] + Phosphatidylglycerol (dioctadecanoyl, n-C18:0) [cytosol] => ADP [cytosol] + H+ [cytosol] + Phosphate [cytosol] + Phosphatidylglycerol (dioctadecanoyl, n-C18:0) [periplasm]
   Genes: WP_058503555.1 or WP_058504684.1

75. Phosphatidylglycerol transport via ABC system (n-C18:1, periplasm)
   ATP [cytosol] + H2O [cytosol] + Phosphatidylglycerol (dioctadec-11-enoyl, n-C18:1) [cytosol] => ADP [cytosol] + H+ [cytosol] + Phosphate [cytosol] + Phosphatidylglycerol (dioctadec-11-enoyl, n-C18:1) [periplasm]
   Genes: WP_058503555.1 or WP_058504684.1

76. Phosphatidylglycerophosphate transport via ABC system (n-C12:0, periplasm)
   ATP [cytosol] + H2O [cytosol] + Phosphatidylglycerophosphate (didodecanoyl, n-C12:0) [cytosol] => ADP [cytosol] + H+ [cytosol] + Phosphate [cytosol] + Phosphatidylglycerophosphate (didodecanoyl, n-C12:0) [periplasm]
   Genes: WP_058503555.1 or WP_058504684.1 or WP_058504762.1

77. Phosphatidylglycerophosphate transport via ABC system (n-C14:0, periplasm)
   ATP [cytosol] + H2O [cytosol] + Phosphatidylglycerophosphate (ditetradecanoyl, n-C14:0) [cytosol] => ADP [cytosol] + H+ [cytosol] + Phosphate [cytosol] + Phosphatidylglycerophosphate (ditetradecanoyl, n-C14:0) [periplasm]
   Genes: WP_058503555.1 or WP_058504684.1

78. Phosphatidylglycerophosphate transport via ABC system (n-C14:1, periplasm)
   ATP [cytosol] + H2O [cytosol] + Phosphatidylglycerophosphate (ditetradec-7-enoyl, n-C14:1) [cytosol] => ADP [cytosol] + H+ [cytosol] + Phosphate [cytosol] + Phosphatidylglycerophosphate (ditetradec-7-enoyl, n-C14:1) [periplasm]
   Genes: WP_058503555.1 or WP_058504684.1

79. Phosphatidylglycerophosphate transport via ABC system (n-C16:0, periplasm)
   ATP [cytosol] + H2O [cytosol] + Phosphatidylglycerophosphate (dihexadecanoyl, n-C16:0) [cytosol] => ADP [cytosol] + H+ [cytosol] + Phosphate [cytosol] + Phosphatidylglycerophosphate (dihexadecanoyl, n-C16:0) [periplasm]
   Genes: WP_058503555.1 or WP_058504684.1 or WP_058504762.1

80. Phosphatidylglycerophosphate transport via ABC system (n-C16:1, periplasm)
   ATP [cytosol] + H2O [cytosol] + Phosphatidylglycerophosphate (dihexadec-9-enoyl, n-C16:1) [cytosol] => ADP [cytosol] + H+ [cytosol] + Phosphate [cytosol] + Phosphatidylglycerophosphate (dihexadec-9-enoyl, n-C16:1) [periplasm]
   Genes: WP_058503555.1 or WP_058504684.1 or WP_058504762.1

81. Phosphatidylglycerophosphate transport via ABC system (n-C18:0, periplasm)
   ATP [cytosol] + H2O [cytosol] + Phosphatidylglycerophosphate (dioctadecanoyl, n-C18:0) [cytosol] => ADP [cytosol] + H+ [cytosol] + Phosphate [cytosol] + Phosphatidylglycerophosphate (dioctadecanoyl, n-C18:0) [periplasm]
   Genes: WP_058503555.1 or WP_058504684.1 or WP_058504762.1

82. Phosphatidylglycerophosphate transport via ABC system (n-C18:1, periplasm)
   ATP [cytosol] + H2O [cytosol] + Phosphatidylglycerophosphate (dioctadec-11-enoyl, n-C18:1) [cytosol] => ADP [cytosol] + H+ [cytosol] + Phosphate [cytosol] + Phosphatidylglycerophosphate (dioctadec-11-enoyl, n-C18:1) [periplasm]
   Genes: WP_058503555.1 or WP_058504684.1 or WP_058504762.1

83. Na+/Propionate symporter (periplasm)
   Sodium [periplasm] + Propionate (n-C3:0) [periplasm] => Sodium [cytosol] + Propionate (n-C3:0) [cytosol]

84. Propanol transport in via proton symport (periplasm)
   H+ [periplasm] + 1-Propanol [periplasm] => H+ [cytosol] + 1-Propanol [cytosol]

85. L-Prolinylglycine (Pro-Gly) transport via ABC system (periplasm)
   ATP [cytosol] + H2O [cytosol] + L-Prolinylglycine [periplasm] => ADP [cytosol] + H+ [cytosol] + Phosphate [cytosol] + L-Prolinylglycine [cytosol]

86. L-proline reversible transport via proton symport (periplasm)
   H+ [periplasm] + L-Proline [periplasm] <=> H+ [cytosol] + L-Proline [cytosol]
   Genes: WP_058504397.1 or WP_065240238.1

87. Putrescine transport via ABC system (periplasm), EC 3.6.3.31
   ATP [cytosol] + H2O [cytosol] + Putrescine [periplasm] => ADP [cytosol] + H+ [cytosol] + Phosphate [cytosol] + Putrescine [cytosol]
   Genes: WP_058503991.1 and WP_058503992.1 and WP_058503993.1 and WP_058503994.1

88. L-serine reversible transport via proton symport (periplasm)
   H+ [periplasm] + L-Serine [periplasm] <=> H+ [cytosol] + L-Serine [cytosol]
   Genes: WP_058504178.1

89. L-tyrosine reversible transport via proton symport (periplasm)
   H+ [periplasm] + L-Tyrosine [periplasm] <=> H+ [cytosol] + L-Tyrosine [cytosol]
   Genes: WP_083503851.1

90. Zinc transport out via antiport (periplasm)
   Zinc [cytosol] + H+ [periplasm] + Potassium [periplasm] => H+ [cytosol] + Potassium [cytosol] + Zinc [periplasm]
   Genes: (WP_058503499.1 and WP_058505212.1 and WP_058506123.1 and WP_083503756.1) or (WP_058503499.1 and WP_058506118.1 and WP_058506123.1 and WP_083503756.1)

91. L-cysteine uptake via ABC system (periplasm), EC 3.6.3.21
   ATP [cytosol] + H2O [cytosol] + L-Cysteine [periplasm] => ADP [cytosol] + L-Cysteine [cytosol] + H+ [cytosol] + Phosphate [cytosol]

92. L-cysteine export via facilitated transport
   L-Cysteine [cytosol] => L-Cysteine [periplasm]
   Genes: WP_058503210.1

93. D-arabinose transport via proton symport (periplasm)
   H+ [periplasm] + D Arabinose [periplasm] => H+ [cytosol] + D Arabinose [cytosol]
   Genes: WP_058505463.1 or WP_065240285.1

94. D-arabinose transport via proton antiport (periplasm)
   H+ [periplasm] + D Arabinose [cytosol] => H+ [cytosol] + D Arabinose [periplasm]

95. Iron (II) transport via ABC system (GTP) (periplasm)
   GTP [cytosol] + H2O [cytosol] + Fe2+ [periplasm] => Fe2+ [cytosol] + GDP [cytosol] + H+ [cytosol] + Phosphate [cytosol]
   Genes: WP_058503438.1

96. Iron(II) transport out via antiport (periplasm)
   Fe2+ [cytosol] + H+ [periplasm] + Potassium [periplasm] => H+ [cytosol] + Potassium [cytosol] + Fe2+ [periplasm]
   Genes: (WP_058503499.1 and WP_058505212.1 and WP_058506123.1 and WP_083503756.1) or (WP_058503499.1 and WP_058506118.1 and WP_058506123.1 and WP_083503756.1)

97. Indole transport via proton symport, irreversible (periplasm)
   H+ [cytosol] + Indole [cytosol] => H+ [periplasm] + Indole [periplasm]
   Genes: WP_058503291.1 or (WP_058503162.1 and WP_058503291.1) or (WP_058503162.1 and WP_058503291.1 and WP_058503566.1) or (WP_058503291.1 and WP_058503566.1 and WP_058503762.1)

98. Indole transport via proton symport, reversible (periplasm)
   H+ [periplasm] + Indole [periplasm] <=> H+ [cytosol] + Indole [cytosol]

99. Spermidine transport via ABC system (periplasm), EC 3.6.3.31
   ATP [cytosol] + H2O [cytosol] + Spermidine [periplasm] => ADP [cytosol] + H+ [cytosol] + Phosphate [cytosol] + Spermidine [cytosol]
   Genes: WP_058503991.1 and WP_058503992.1 and WP_058503993.1 and WP_058503994.1

100. Spermidine transport out via proton antiport (periplasm)
   Spermidine [cytosol] + H+ [periplasm] => H+ [cytosol] + Spermidine [periplasm]

101. L-threonine efflux transport via proton antiport (periplasm)
   L-Threonine [cytosol] + H+ [periplasm] => H+ [cytosol] + L-Threonine [periplasm]
   Genes: WP_058503875.1

102. L-threonine reversible transport via proton symport (periplasm)
   H+ [periplasm] + L-Threonine [periplasm] <=> H+ [cytosol] + L-Threonine [cytosol]